Lysine metabolism in Rhizobium favelukesii LPU83
Subsystem of EMBL GEMs Rhizobium favelukesii LPU83, a genome-scale metabolic model of Rhizobium favelukesii LPU83. It holds 16 reactions and 10 genes.
The model file names no subsystems; reactions are grouped by the subsystem or pathway that their identifiers have in BiGG, VMH, KEGG or MetaCyc, so a group may be only a fragment of its pathway.

1. Lysine oxygenase (LYSMO), EC 1.13.12.2
   L-Lysine + O2 => CO2 + H+ + H2O + 5-Aminopentanamide  (cytosol)

2. APENTAMAH, EC 3.5.1.30
   H2O + 5-Aminopentanamide => 5-Aminopentanoate + Ammonia  (cytosol)

3. 5-aminopentanoate:2-oxoglutarate aminotransferase (APTNAT), EC 2.6.1.48
   2-Oxoglutarate + 5-Aminopentanoate <=> L-Glutamate + 5-Oxopentanoate  (cytosol)

4. 2 aminoadipate transaminase (AATA), EC 2.6.1.39
   L-Glutamate + 2 Oxoadipate <=> 2-Oxoglutarate + L 2 Aminoadipate  (cytosol)

5. D Lysine2 oxoglutarate aminotransferase (DLYSOXGAT)
   2-Oxoglutarate + D-Lysine <=> D-Glutamate + 6-Amino-2-oxohexanoate  (cytosol)

6. PPD2CSPp spontaneous cyclization reaction (AOXHEXCYCL)
   6-Amino-2-oxohexanoate <=> H2O + Delta1-Piperideine-2-carboxylate  (cytosol)

7. L PipecolateNADP 2 oxidoreductase (1PPDCRc), EC 1.5.1.21
   H+ + NADPH + Delta1-Piperideine-2-carboxylate => NADP+ + L-Pipecolate  (cytosol)
   Genes: WP_024316221.1

8. L Pipecolateoxygen 1 6 oxidoreductase (LPCOXc), EC 1.5.3.7
   O2 + L-Pipecolate => H+ + Hydrogen peroxide + 2,3,4,5-Tetrahydropyridine-2-carboxylate  (cytosol)
   Genes: WP_024315371.1

9. AAPSAS (AADSACYCL), EC 1.2.1.31, 1.4.1.18
   H+ + H2O + 2,3,4,5-Tetrahydropyridine-2-carboxylate <=> L 2 Aminoadipate 6 semialdehyde  (cytosol)

10. L-aminoadipate-semialdehyde dehydrogenase (NADH) (AASAD3), EC 1.2.1.31
   H2O + NAD+ + L 2 Aminoadipate 6 semialdehyde => 2 H+ + NADH + L 2 Aminoadipate  (cytosol)
   Genes: WP_024315247.1

11. Glutarate-semialdehyde:NAD+ oxidoreductase (OXPTNDH), EC 1.2.1.20
   H2O + NAD+ + 5-Oxopentanoate => 2 H+ + NADH + Glutarate  (cytosol)
   Genes: WP_024312877.1 or WP_024313656.1 or WP_024316765.1

12. Glutaryl-CoA synthetase (GLCOAS), EC 6.2.1.6
   ATP + CoA + Glutarate => ADP + Phosphate + Glutaryl-CoA  (cytosol)
   Genes: WP_024316821.1

13. Glutaryl-CoA dehydrogenase (citosol) (GLUTCOADHc), EC 1.3.99.7
   FAD + H+ + Glutaryl-CoA => Crotonoyl-CoA + CO2 + FADH2  (cytosol)
   Genes: WP_024315277.1

14. Lysine racemase (LYSRC), EC 5.1.1.9
   L-Lysine <=> D-Lysine  (cytosol)

15. 2 Oxoadipatelipoamde 2 oxidoreductase decarboxylating and acceptor succinylating (OXOADLR), EC 1.2.4.2
   H+ + 2 Oxoadipate + Lipoamide => CO2 + S-Glutaryldihydrolipoamide  (cytosol)
   Genes: WP_024316823.1

16. Glutaryl CoAdihydrolipoamide S succinyltransferase (GLCOASYNT), EC 2.3.1.61
   CoA + S-Glutaryldihydrolipoamide => Dihydrolipoamide + Glutaryl-CoA  (cytosol)
   Genes: WP_024316822.1